EMBL GEMs Helicobacter himalayensis YS1: genome-scale metabolic model of Helicobacter himalayensis YS1
Built automatically with CarveMe from the RefSeq genome (Machado et al. 2018, PMID 30192979).

The model has 941 reactions, 792 metabolites and 428 genes. Metabolites by compartment: cytosol 565, periplasm 141, extracellular space 86.
The model file names no subsystems; reactions are grouped by the subsystem or pathway that their identifiers have in BiGG, VMH, KEGG or MetaCyc, so a group may be only a fragment of its pathway.

Subsystems (reactions, genes):
- Cofactor and Prosthetic Group Biosynthesis: 91, 70
- Exchange and demand reactions: 87, 0
- Transport, Inner Membrane: 78, 15
- Glycerophospholipid metabolism: 77, 7
- Transport, Outer Membrane Porin: 55, 2
- Cell Envelope Biosynthesis: 39, 21
- Nucleotide Salvage Pathway: 39, 17
- Lipopolysaccharide Biosynthesis / Recycling: 35, 19
- Transport: 33, 23
- Membrane Lipid Metabolism: 33, 12
- Inorganic Ion Transport and Metabolism: 24, 11
- Alternate Carbon Metabolism: 22, 11
- Arginine and proline metabolism: 22, 17
- Tyrosine, Tryptophan, and Phenylalanine Metabolism: 19, 21
- Purine and Pyrimidine Biosynthesis: 18, 18
- Methionine Metabolism: 17, 8
- Valine, leucine, and isoleucine metabolism: 15, 10
- Murein Recycling: 14, 9
- Transport, extracellular: 13, 5
- Threonine and Lysine Metabolism: 12, 14
- Glycolysis / Gluconeogenesis: 10, 11
- Cysteine Metabolism: 9, 9
- Histidine metabolism: 9, 9
- Amino acids and related molecules: 9, 9
- Murein Biosynthesis: 9, 5
- Glycine and Serine Metabolism: 8, 7
- Folate Metabolism: 8, 5
- Citric Acid Cycle: 7, 6
- Alanine and Aspartate Metabolism: 7, 5
- Reactions with no subsystem: 7, 3
- Pyruvate metabolism: 6, 4
- Vitamins and Cofactor Biosynthesis: 6, 4
- Transport, Outer Membrane: 6, 1
- Nitrogen metabolism: 5, 8
- Respiratory chain: 4, 23
- Aromatic Compound degradation: 4, 0
- Amino Acid Metabolism: 4, 3
- Oxidative Phosphorylation: 4, 8
- Glutamate metabolism: 4, 5
- Pentose phosphate pathway: 4, 3
- Riboflavin metabolism: 3, 3
- Lysine biosynthesis: 3, 2
- Fatty acid synthesis: 3, 4
- Folate biosynthesis: 3, 2
- Fatty Acid Metabolism: 3, 0
- Sulfur metabolism: 3, 1
- PHAs Metabolism: 2, 0
- Fatty Acid Degradation: 2, 1
- Glycerolipid Synthesis: 2, 1
- Nucleotide Metabolism: 2, 1
- Membrane bioenergetics: 2, 1
- Fructose and mannose metabolism: 2, 3
- TCA cycle: 2, 4
- Glyoxylate and dicarboxylate metabolism: 2, 1
- Biomass and maintenance functions: 2, 2
- Anaplerotic Reactions: 2, 2
- Respiration: 2, 2
- Nucleotides and nucleic acids: 2, 4
- Aminosugars metabolism: 1, 0
- Thiamine metabolism: 1, 1
- IMP Biosynthesis: 1, 1
- Phenylalanine, tyrosine and tryptophan biosynthesis: 1, 2
- ROS Detoxification: 1, 1
- Pyrimidine metabolism: 1, 1
- UTP/CTP de novo Synthesis: 1, 1
- Methane metabolism: 1, 2
- Wood Ljungadhl Pathway: 1, 1
- Glyoxylate Metabolism: 1, 0
- Putative Transporters: 1, 0
- Butanoate metabolism: 1, 1
- Central Metabolism: 1, 1
- Carbohydrates and related molecules: 1, 0
- Polyprenyl Metabolism: 1, 1
- Inositol phosphate metabolism: 1, 0
- Nitrite metabolism: 1, 1
- Aromatic Acid Breakdown: 1, 0
- Glycolysis: 1, 4
- Glycogen and sucrose metabolism: 1, 1
- Alanine, aspartate and glutamate metabolism: 1, 0
- Oxidoreduction of electron transfer metabolites: 1, 0
- FUM transport: 1, 0
- Glycine, serine, alanine, and threonine metabolism: 1, 0
- Nucleotide interconversion: 1, 1
- Aminosugar metabolism: 1, 1

Biomass reaction Biomass reaction: 0.000215957 10-Formyltetrahydrofolate + 0.497466 L-Alanine + 0.000215957 S-Adenosyl-L-methionine + 0.286451 L-Arginine + 0.233442 L-Asparagine + 0.233442 L-Aspartate + 52.4155 ATP + 0.00504062 Calcium + 0.00504062 Chloride + 0.000557809 Coenzyme A + 9.68419e-05 Co2+ + 0.129292 CTP + 0.000686609 Cu2+ + 0.0886878 L-Cysteine + 0.0253397 DATP + 0.0261638 DCTP + 0.0261638 DGTP + 0.0253397 DTTP + 0.000215957 Flavin adenine dinucleotide oxidized + 0.00650293 Fe2+ + 0.00756142 Fe3+ + 0.254849 L-Glutamine + 0.254849 L-Glutamate + 0.59329 Glycine + 0.208303 GTP + 47.0666 H2O + 0.0917461 L-Histidine + 0.281354 L-Isoleucine + 0.189029 Potassium + 0.436303 L-Leucine + 0.332324 L-Lysine + 0.148832 L-Methionine + 0.00840103 Magnesium + 0.000215957 5,10-Methylenetetrahydrofolate + 0.000669178 Mn2+ + 9.68419e-05 Menaquinol 8 + 0.00177318 Nicotinamide adenine dinucleotide + 0.000432883 Nicotinamide adenine dinucleotide phosphate + 0.179414 L-Phenylalanine + 0.214074 L-Proline + 0.000215957 Pyridoxal 5'-phosphate + 0.000215957 Riboflavin + 0.208977 L-Serine + 0.004201 Sulfate + 0.000215957 5,6,7,8-Tetrahydrofolate + 0.000215957 Thiamine diphosphate + 0.245675 L-Threonine + 0.0550478 L-Tryptophan + 0.133541 L-Tyrosine + 0.0968419 Undecaprenyl-diphospho-N-acetylmuramoyl-(N-acetylglucosamine)-L-ala-D-glu-meso-2,6-diaminopimeloyl-D-ala-D-ala + 0.139553 UTP + 0.409798 L-Valine + 0.000330231 Zinc => 52.2462 ADP + 52.2462 H+ + 52.242 Phosphate + 0.749462 Diphosphate